Coenzyme A biosynthesis in Agromyces mariniharenae

Class: Cofactor biosynthesis. Proteins placed by automatic annotation (unreviewed entries).

Sub-pathway: CoA from (R)-pantothenate
Step 1 of 5: pantothenate kinase (EC 2.7.1.33). Genes: coaA (FYC51_12150, A0A5S4V9N4)
  (R)-pantothenate + ATP = (R)-4'-phosphopantothenate + ADP + H(+) [RHEA:16373]
Step 3 of 5: phosphopantothenoylcysteine decarboxylase (EC 4.1.1.36); phosphopantothenate--cysteine ligase (CTP) (EC 6.3.2.5). Genes: coaBC (FYC51_16705, A0A5S4V2M4)
  N-[(R)-4-phosphopantothenoyl]-L-cysteine + H(+) = (R)-4'-phosphopantetheine + CO2 [RHEA:16793]
  (R)-4'-phosphopantothenate + L-cysteine + CTP = N-[(R)-4-phosphopantothenoyl]-L-cysteine + CMP + diphosphate + H(+) [RHEA:19397]
Step 4 of 5: pantetheine-phosphate adenylyltransferase (EC 2.7.7.3). Genes: coaD (FYC51_15620, A0A5S4UUE0)
  (R)-4'-phosphopantetheine + ATP + H(+) = 3'-dephospho-CoA + diphosphate [RHEA:19801]
Step 5 of 5: dephospho-CoA kinase (EC 2.7.1.24). Genes: coaE (FYC51_16835, A0A5S4UZ71)
  3'-dephospho-CoA + ATP = ADP + CoA + H(+) [RHEA:18245]
